Organism: Lotus japonicus
Source: MapMan bin assignment (PLAZA 5.0)

Genes assigned to this bin (1):
- LjContig00357g0018371

MapMan bin: RNA processing > pre-mRNA splicing > spliceosome assembly and disassembly > RNA helicase activities > RNA helicase (Prp5)
Identifier: 16.2.7.1.2
Parent bin: RNA processing > pre-mRNA splicing > spliceosome assembly and disassembly > RNA helicase activities
